Organism: Macaca mulatta

Receptors in cell-cell communication lists:
ADGRE5: listed by ConnectomeDB2025; inferred from the human pair; PMID 15576472

Ligand: ITGA5